Pyruvate fermentation in Saliterribacillus persicus

Class: Fermentation. Proteins placed by automatic annotation (unreviewed entries).

Sub-pathway: formate from pyruvate
Step 1 of 1: formate C-acetyltransferase (EC 2.3.1.54). Genes: DFR57_104105 (A0A368Y2Q7)
  formate + acetyl-CoA = pyruvate + CoA [RHEA:11844]
